# A6JXS1
Organism: Rattus norvegicus (translated from human by orthology)
Identifier: A6JXS1

Regulation collected from pathway and interaction resources:
1. A0A0G2JSI8 regulates transcription of A6JXS1 [HTRIdb; PMID 20610535]
2. A6HC66 induces transcription of A6JXS1 [ARACNe-GTEx, TRRUST, DoRothEA confidence A; PMID 21483406]
3. E2f4 regulates transcription of A6JXS1 [HTRIdb; PMID 17531812]
4. Esr1 regulates transcription of A6JXS1 [HTRIdb, PAZAR, ReMap, DoRothEA confidence B; PMID 18414489]
5. Foxp3 regulates transcription of A6JXS1 [HTRIdb; PMID 20554955]
6. Gata3 induces transcription of A6JXS1 [IntAct, PAZAR, ReMap, DoRothEA confidence A; PMID 26028330]
7. Mta3 induces transcription of A6JXS1 [IntAct; PMID 26028330]